Pathway: Base excision repair - Erythrobacter mangrovi
KEGG pathway emv03410
Organism: Erythrobacter mangrovi (Prokaryotes > Bacteria > Alphaproteobacteria > Erythrobacter)
The steps and any description are KEGG's general ones. This genome's genes are matched to them by orthology.
Only part of this genome's gene assignments is listed here.
Class: Genetic Information Processing > Replication and repair

## Genes
  HQR01_04780: exodeoxyribonuclease III [K01142; EC 3.1.11.2]
  xth (HQR01_05640): exodeoxyribonuclease III [K01142; EC 3.1.11.2]
  HQR01_00545: DNA-3-methyladenine glycosylase I [K01246; EC 3.2.2.20]
  HQR01_01475: DNA-3-methyladenine glycosylase 2 family protein [K01247; EC 3.2.2.21]
  ligA (HQR01_10475): NAD-dependent DNA ligase LigA [K01972; EC 6.5.1.2]
  polA (HQR01_06800): DNA polymerase I [K02335; EC 2.7.7.7]
  HQR01_02205: A/G-specific adenine glycosylase [K03575; EC 3.2.2.31]
  ung (HQR01_04950): uracil-DNA glycosylase [K03648; EC 3.2.2.27]
  recJ (HQR01_08825): single-stranded-DNA-specific exonuclease RecJ [K07462; EC 3.1.-.-]
  mutM (HQR01_03925): bifunctional DNA-formamidopyrimidine glycosylase/DNA-(apurinic or apyrimidinic site) lyase [K10563; EC 3.2.2.23, 4.2.99.18]
  nth (HQR01_14030): endonuclease III [K10773; EC 3.2.2.-, 4.2.99.18]
  HQR01_10200: hypothetical protein [K21929; EC 3.2.2.27]
